MapMan bin: Nutrient uptake > phosphorus assimilation > phosphate uptake > phosphate transporter (PHO1)
Species: Cucumis sativus
Database: MapMan bin assignment (MapMan store resource 536)
Identifier: 25.3.2.2
Parent bin: Nutrient uptake > phosphorus assimilation > phosphate uptake

Genes assigned to this bin (7):
csav3_5g025280, csav3_5g032990, csav3_5g033010, csav3_5g038220, csav3_3g011910, csav3_5g038200, csav3_5g033820
